Protein biosynthesis > mRNA quality control > NMD Nonsense-Mediated Decay
Oryza sativa ssp. japonica, MapMan bin assignment (PLAZA 5.0)

Identifier: 17.3.2
Parent bin: Protein biosynthesis > mRNA quality control
Child terms with annotated genes: Protein biosynthesis > mRNA quality control > NMD Nonsense-Mediated Decay > eRF1-eRF3 aberrant mRNA detection complex (6); Protein biosynthesis > mRNA quality control > NMD Nonsense-Mediated Decay > SMG1C protein kinase complex (2); Protein biosynthesis > mRNA quality control > NMD Nonsense-Mediated Decay > effector protein (UPF1) (1); Protein biosynthesis > mRNA quality control > NMD Nonsense-Mediated Decay > co-effector protein (UPF3) (1); Protein biosynthesis > mRNA quality control > NMD Nonsense-Mediated Decay > effector protein (SMG7) (1)

Protein biosynthesis > mRNA quality control > NMD Nonsense-Mediated Decay > eRF1-eRF3 aberrant mRNA detection complex (6):
- LOC4333840 (eukaryotic peptide chain release factor subunit 1-3)
- LOC4338603 (eukaryotic peptide chain release factor subunit 1-2)
- LOC4335338 (uncharacterized LOC4335338)
- LOC4329282 (uncharacterized LOC4329282)
- LOC4326511 (eukaryotic peptide chain release factor subunit 1-3)
- LOC4343757 (eukaryotic peptide chain release factor subunit 1-3)

Protein biosynthesis > mRNA quality control > NMD Nonsense-Mediated Decay > SMG1C protein kinase complex (2):
- LOC4331200 (uncharacterized LOC4331200)
- LOC4339915 (uncharacterized LOC4339915)

Protein biosynthesis > mRNA quality control > NMD Nonsense-Mediated Decay > effector protein (UPF1) (1):
LOC4343292

Protein biosynthesis > mRNA quality control > NMD Nonsense-Mediated Decay > co-effector protein (UPF3) (1):
- LOC4335928 (regulator of nonsense transcripts UPF3)

Protein biosynthesis > mRNA quality control > NMD Nonsense-Mediated Decay > effector protein (SMG7) (1):
- LOC4345227 (nonsense-mediated mRNA decay factor SMG7)
